Organism: Saccharothrix tamanrassetensis. Proteins placed by automatic annotation (unreviewed entries).

Member: aconitate hydratase (EC 4.2.1.3). Genes: FHS29_000768 (A0A841CDF0)
  citrate = D-threo-isocitrate [RHEA:10336]
Member: 3-isopropylmalate dehydratase (EC 4.2.1.33). Genes: leuC (FHS29_000755, A0A841CDT3), leuC (FHS29_002027, A0A841CIG1)
  (2R,3S)-3-isopropylmalate = (2S)-2-isopropylmalate [RHEA:32287]

Pathway: propanoate degradation (organic acid metabolism) in Saccharothrix tamanrassetensis.
